A KEGG organism pathway
Organism: Carex rostrata (bottle sedge) (Eukaryotes > Plants > Monocots > Sedge family)
The steps and any description are KEGG's general ones. This genome's genes are matched to them by orthology.
Only part of this genome's gene assignments is listed here.

[Reactions]
- Ubiquinone + NADH + H+ => Ubiquinol + NAD+. Ubiquinone + NADH + H+ + 4 H+ <=> Ubiquinol + NAD+ + 4 H+ (R11945, EC 7.1.1.2). Catalysed by NADH dehydrogenase (ubiquinone) Fe-S protein 1: EMB1467 (144564954); NADH dehydrogenase (ubiquinone) Fe-S protein 8: 144572162; NADH dehydrogenase (ubiquinone) flavoprotein 1: CI51 (144565007); NADH dehydrogenase (ubiquinone) flavoprotein 2: 144544964.

[Other genes on the map]
- 144547913: ubiquinol-cytochrome c reductase cytochrome c1 subunit [K00413]
- 144554334: ubiquinol-cytochrome c reductase subunit 9 [K00419]
- 144549733: F-type H+/Na+-transporting ATPase subunit alpha [K02111; EC 7.1.2.2, 7.2.2.1]
- 144576138: F-type H+-transporting ATPase subunit delta [K02134]
- 144565087: F-type H+-transporting ATPase subunit epsilon [K02135]
- ATP3 (144551133): F-type H+-transporting ATPase subunit gamma [K02136]
- ATPQ (144571412): F-type H+-transporting ATPase subunit d [K02138]
- 144562715: V-type H+-transporting ATPase subunit d [K02146]
- 144569168: V-type H+-transporting ATPase subunit F [K02151]
- 144548483: V-type H+-transporting ATPase subunit G [K02152]
- 144567785: V-type H+-transporting ATPase subunit e [K02153]
- 144547433: V-type H+-transporting ATPase subunit a [K02154]
- VHA-A1 (144574106): V-type H+-transporting ATPase subunit a [K02154]
- 144560768: cytochrome c oxidase subunit 6b [K02267]
- 144562748: V-type H+-transporting ATPase 21kDa proteolipid subunit [K03661]
- 144544093: NADH dehydrogenase (ubiquinone) Fe-S protein 5 [K03938]
- 144555178: NADH dehydrogenase (ubiquinone) 1 alpha subcomplex subunit 8 [K03952]
- 144576303: NADH dehydrogenase (ubiquinone) 1 alpha subcomplex subunit 12 [K11352]
- 144543790: NADH dehydrogenase (ubiquinone) 1 alpha subcomplex subunit 13 [K11353]

Name of this pathway: Oxidative phosphorylation - Carex rostrata (bottle sedge)
KEGG pathway crot00190
Class: Metabolism > Energy metabolism
